Tetrahydrofolate biosynthesis in Thermogutta terrifontis

Class: Cofactor biosynthesis. Proteins placed by automatic annotation (unreviewed entries).

Sub-pathway: 7,8-dihydrofolate from 2-amino-4-hydroxy-6-hydroxymethyl-7,8-dihydropteridine diphosphate and 4-aminobenzoate
Step 1 of 2: dihydropteroate synthase (EC 2.5.1.15). Genes: THTE_0266 (A0A286RA80)
  (7,8-dihydropterin-6-yl)methyl diphosphate + 4-aminobenzoate = 7,8-dihydropteroate + diphosphate [RHEA:19949]

Not placed at a step:
Other members. Genes: THTE_4191 (A0A286RLG5)
